Path2Models BMID000000140574: genome-scale metabolic model of Acidovorax sp. (strain JS42)
Generated automatically from KEGG and MetaCyc with the SuBliMinaL Toolbox for the Path2Models project (PMID 24180668). The file also holds 2018 placeholder transport steps without genes, one for each metabolite, which are not listed.

The model has 2038 reactions, 3973 metabolites and 1593 genes. Metabolites by compartment: intracellular 1970, extracellular 1970, biomass 33.
The model assigns no subsystems; reactions are grouped by the KEGG pathway of their KEGG reaction, so a group may be only a fragment of its pathway. Arrows are two-way because the pipeline did not curate directions.

Subsystems (reactions, genes):
- Reactions with no subsystem: 745, 552
- Purine metabolism: 84, 102
- Pyrimidine metabolism: 59, 73
- Arginine and proline metabolism: 48, 65
- Fatty acid biosynthesis: 45, 22
- Porphyrin and chlorophyll metabolism: 44, 56
- Pyruvate metabolism: 43, 88
- Glycolysis / Gluconeogenesis: 42, 66
- Glyoxylate and dicarboxylate metabolism: 35, 82
- Cysteine and methionine metabolism: 35, 60
- Glycine, serine and threonine metabolism: 33, 65
- Carbon fixation pathways in prokaryotes: 33, 89
- Fatty acid degradation: 33, 67
- Phenylalanine, tyrosine and tryptophan biosynthesis: 31, 42
- Methane metabolism: 30, 63
- Alanine, aspartate and glutamate metabolism: 30, 42
- Amino sugar and nucleotide sugar metabolism: 29, 34
- Valine, leucine and isoleucine degradation: 29, 59
- Butanoate metabolism: 27, 67
- Citrate cycle (TCA cycle): 26, 44
- Nitrogen metabolism: 26, 42
- Folate biosynthesis: 26, 23
- Aminoacyl-tRNA biosynthesis: 26, 48
- Pentose phosphate pathway: 25, 39
- Propanoate metabolism: 25, 52
- Benzoate degradation: 25, 62
- Fatty acid elongation: 25, 42
- One carbon pool by folate: 25, 22
- Valine, leucine and isoleucine biosynthesis: 24, 31
- Phenylalanine metabolism: 24, 50
- Glycerophospholipid metabolism: 23, 31
- Nicotinate and nicotinamide metabolism: 22, 29
- Carbon fixation in photosynthetic organisms: 21, 33
- Glutathione metabolism: 20, 36
- Pantothenate and CoA biosynthesis: 20, 36
- Chlorocyclohexane and chlorobenzene degradation: 20, 19
- Toluene degradation: 20, 20
- Ubiquinone and other terpenoid-quinone biosynthesis: 19, 22
- Histidine metabolism: 19, 33
- Terpenoid backbone biosynthesis: 18, 31
- Tyrosine metabolism: 18, 33
- Lysine biosynthesis: 18, 29
- Aminobenzoate degradation: 17, 21
- Biotin metabolism: 17, 13
- Tryptophan metabolism: 16, 37
- Lipopolysaccharide biosynthesis: 16, 22
- Xylene degradation: 15, 20
- Vitamin B6 metabolism: 15, 10
- Peptidoglycan biosynthesis: 14, 22
- beta-Alanine metabolism: 14, 25
- Naphthalene degradation: 14, 11
- Riboflavin metabolism: 14, 18
- Lysine degradation: 13, 35
- Sulfur metabolism: 13, 19
- Fructose and mannose metabolism: 12, 12
- Ascorbate and aldarate metabolism: 11, 19
- Selenocompound metabolism: 11, 18
- alpha-Linolenic acid metabolism: 11, 19
- Polycyclic aromatic hydrocarbon degradation: 11, 8
- Thiamine metabolism: 11, 13
- Galactose metabolism: 10, 6
- Biosynthesis of unsaturated fatty acids: 10, 17
- Styrene degradation: 10, 13
- Dioxin degradation: 10, 17
- Starch and sucrose metabolism: 9, 13
- Chloroalkane and chloroalkene degradation: 9, 11
- Glycerolipid metabolism: 8, 17
- Ethylbenzene degradation: 8, 6
- Cyanoamino acid metabolism: 7, 9
- D-Glutamine and D-glutamate metabolism: 7, 17
- Bisphenol degradation: 7, 4
- Steroid degradation: 7, 2
- Inositol phosphate metabolism: 6, 7
- Tropane, piperidine and pyridine alkaloid biosynthesis: 6, 7
- Caprolactam degradation: 6, 10
- Streptomycin biosynthesis: 6, 10
- Lipoic acid metabolism: 6, 3
- Limonene and pinene degradation: 6, 8
- Taurine and hypotaurine metabolism: 5, 10
- Geraniol degradation: 5, 13
- C5-Branched dibasic acid metabolism: 5, 11
- Fluorobenzoate degradation: 5, 4
- Pentose and glucuronate interconversions: 4, 11
- Synthesis and degradation of ketone bodies: 4, 20
- Polyketide sugar unit biosynthesis: 4, 8
- Ether lipid metabolism: 4, 1
- Arachidonic acid metabolism: 4, 7
- Carotenoid biosynthesis: 4, 3
- Sesquiterpenoid and triterpenoid biosynthesis: 4, 2
- Glucosinolate biosynthesis: 3, 3
- Butirosin and neomycin biosynthesis: 3, 5
- Linoleic acid metabolism: 3, 4
- Nitrotoluene degradation: 3, 1
- Steroid hormone biosynthesis: 3, 1
- Retinol metabolism: 3, 6
- Steroid biosynthesis: 3, 2
- Novobiocin biosynthesis: 2, 4
- Isoquinoline alkaloid biosynthesis: 2, 3
- Phosphonate and phosphinate metabolism: 2, 2
- D-Alanine metabolism: 2, 4
- Primary bile acid biosynthesis: 2, 1
- Monoterpenoid biosynthesis: 2, 0
- Benzoxazinoid biosynthesis: 1, 4
- Biosynthesis of vancomycin group antibiotics: 1, 2
- Tetracycline biosynthesis: 1, 4
- Aflatoxin biosynthesis: 1, 4
- Zeatin biosynthesis: 1, 1
- Penicillin and cephalosporin biosynthesis: 1, 2
- Stilbenoid, diarylheptanoid and gingerol biosynthesis: 1, 1
- Biosynthesis of ansamycins: 1, 1
- Insect hormone biosynthesis: 1, 0
- Biosynthesis of type II polyketide products: 1, 1
- Sphingolipid metabolism: 1, 1

Biomass reaction BIOMASS_REACTION: glycine + L-tyrosine zwitterion + L-aspartate(1-) + L-lysinium(1+) + L-threonine zwitterion + L-isoleucine zwitterion + L-leucine zwitterion + L-valine zwitterion + L-argininium(1+) + L-asparagine zwitterion + glutamate(1-) + L-glutamine zwitterion + L-proline + L-histidine zwitterion + L-alanine zwitterion + L-serine + L-cysteine zwitterion + L-methionine zwitterion + L-phenylalanine + L-tryptophan zwitterion + AMP + GMP(3-) + CMP + UMP(2-) + dAMP + dGMP(2-) + dCMP(2-) + dTMP + glycogen + ATP => ADP + phosphate + biomass